Phospholipid metabolism in Paenibacillus lycopersici

Class: Lipid metabolism. Proteins placed by automatic annotation (unreviewed entries).

Member: acyl phosphate:glycerol-3-phosphate acyltransferase (EC 2.3.1.275). Genes: plsY (GXP70_02645, A0A6C0FPB8), plsY (GXP70_11635, A0A6C0G7Y5)
  an acyl phosphate + sn-glycerol 3-phosphate = a 1-acyl-sn-glycero-3-phosphate + phosphate [RHEA:34075]
Member: phosphate acyltransferase (EC 2.3.1.274). Genes: plsX (GXP70_12135, A0A6C0FYN9)
  a fatty acyl-[ACP] + phosphate = an acyl phosphate + holo-[ACP] [RHEA:42292]
